Virion - Human immunodeficiency virus - Xenopus tropicalis (tropical clawed frog)
KEGG pathway xtr03260
Organism: Xenopus tropicalis (tropical clawed frog) (Eukaryotes > Animals > Amphibians > Anura)
The steps and any description are KEGG's general ones. This genome's genes are matched to them by orthology.
Class: Genetic Information Processing > Information processing in viruses

Genes:
- ccr2 (106557436): C-C chemokine receptor type 5 [K04180]
- cxcr4 (100038176): C-X-C chemokine receptor type 4 [K04189]
- cd4 (100491070): T-cell surface glycoprotein CD4 [K06454]
- asgr1 (100487251): hepatic lectin isoform X1 [K06563]
- clec4m (100497637): hepatic lectin [K06563]
- 101730257: hepatic lectin [K06563]
- reg1a (101731464): asialoglycoprotein receptor 2-like isoform X1 [K06563]
- 101735287: hepatic lectin [K06563]
